CTP biosynthesis via salvage pathway in Intestinimonas butyriciproducens

Class: Pyrimidine metabolism. Proteins placed by automatic annotation (unreviewed entries).

Sub-pathway: CTP from cytidine
Step 1 of 3: uridine/cytidine kinase (EC 2.7.1.48). Genes: udk (IB211_02668c, A0A0S2W6V3)
  cytidine + ATP = CMP + ADP + H(+) [RHEA:24674]
  uridine + ATP = UMP + ADP + H(+) [RHEA:16825]
